Biosynthesis of amino acids in Komagataella pastoris (genes given as their S. cerevisiae orthologs) (part 1 of 2)
Subsystem of ecModel_batch (Yeast-Species-GEMs, ec_Komagataella_pastoris_GEM), a genome-scale metabolic model of Komagataella pastoris (genes given as their S. cerevisiae orthologs). It holds 214 reactions and 95 genes.

1. 2-deoxy-D-arabino-heptulosonate 7-phosphate synthetase (arm) (arm_r_0020)
   D-erythrose 4-phosphate + H2O + phosphoenolpyruvate => pmet_r_0020  (mitochondrion)
   Genes: ARO3 or ARO4

2. 2-deoxy-D-arabino-heptulosonate 7-phosphate synthetase (No1) (r_0020No1)
   pmet_r_0020 [mitochondrion] + 2.2769e-06 prot_P14843 [cytoplasm] => 7-phospho-2-dehydro-3-deoxy-D-arabino-heptonic acid [mitochondrion] + phosphate [mitochondrion]
   Genes: ARO3

3. 2-deoxy-D-arabino-heptulosonate 7-phosphate synthetase (No2) (r_0020No2)
   pmet_r_0020 [mitochondrion] + 2.2769e-06 prot_P32449 [cytoplasm] => 7-phospho-2-dehydro-3-deoxy-D-arabino-heptonic acid [mitochondrion] + phosphate [mitochondrion]
   Genes: ARO4

4. 2-oxo-4-methyl-3-carboxypentanoate decarboxylation (No1) (r_0030No1)
   (2S)-2-isopropyl-3-oxosuccinate [mitochondrion] + H+ [mitochondrion] + 2.2474e-07 prot_P38891 [cytoplasm] => 4-methyl-2-oxopentanoate [mitochondrion] + CO2 [mitochondrion]
   Genes: BAT1

5. leucine transaminase (reversible) (No1) (r_0700_REVNo1)
   4-methyl-2-oxopentanoate [mitochondrion] + L-glutamate [mitochondrion] + 2.584e-07 prot_P38891 [cytoplasm] => 2-oxoglutarate [mitochondrion] + L-leucine [mitochondrion]
   Genes: BAT1

6. isoleucine transaminase (No1) (r_0664No1)
   2-oxoglutarate [mitochondrion] + L-isoleucine [mitochondrion] + 2.584e-07 prot_P38891 [cytoplasm] => (S)-3-methyl-2-oxopentanoate [mitochondrion] + L-glutamate [mitochondrion]
   Genes: BAT1

7. isoleucine transaminase (reversible) (No1) (r_0664_REVNo1)
   (S)-3-methyl-2-oxopentanoate [mitochondrion] + L-glutamate [mitochondrion] + 2.584e-07 prot_P38891 [cytoplasm] => 2-oxoglutarate [mitochondrion] + L-isoleucine [mitochondrion]
   Genes: BAT1

8. L-alanine transaminase (No1) (r_0674No1)
   2-oxoglutarate [mitochondrion] + L-alanine [mitochondrion] + 1.634e-06 prot_P52893 [cytoplasm] => L-glutamate [mitochondrion] + pyruvate [mitochondrion]
   Genes: ALT1

9. acteylornithine transaminase (No1) (r_0118No1)
   2-acetamido-5-oxopentanoate [mitochondrion] + L-glutamate [mitochondrion] + 0.00017921 prot_P18544 [cytoplasm] => 2-oxoglutarate [mitochondrion] + N(2)-acetyl-L-ornithine [mitochondrion]
   Genes: ARG8

10. L-erythro-4-hydroxyglutamate:2-oxoglutarate aminotransferase (No1) (r_0682No1)
   2-oxoglutarate [mitochondrion] + erythro-4-hydroxy-L-glutamic acid [mitochondrion] + 8.6266e-07 prot_Q01802 [cytoplasm] => 4-hydroxy-2-oxoglutarate [mitochondrion] + L-glutamate [mitochondrion]
   Genes: AAT1

11. aspartate transaminase (No1) (r_0217No1)
   L-glutamate [mitochondrion] + oxaloacetate [mitochondrion] + 4.1459e-07 prot_Q01802 [cytoplasm] => 2-oxoglutarate [mitochondrion] + L-aspartate [mitochondrion]
   Genes: AAT1

12. leucine transaminase (No1) (r_0700No1)
   2-oxoglutarate [mitochondrion] + L-leucine [mitochondrion] + 3.0933e-07 prot_P38891 [cytoplasm] => 4-methyl-2-oxopentanoate [mitochondrion] + L-glutamate [mitochondrion]
   Genes: BAT1

13. N-acteylglutamate synthase (arm) (arm_r_0761)
   acetyl-CoA + L-glutamate => pmet_r_0761  (mitochondrion)
   Genes: ARG2 or ARG7

14. N-acteylglutamate synthase (No1) (r_0761No1)
   pmet_r_0761 [mitochondrion] + 0.0012626 prot_P40360 [cytoplasm] => CoA [mitochondrion] + H+ [mitochondrion] + N-acetyl-L-glutamate [mitochondrion]
   Genes: ARG2

15. acetylglutamate kinase (No1) (r_0115No1)
   ATP [mitochondrion] + N-acetyl-L-glutamate [mitochondrion] + 1.4815e-06 prot_Q01217 [cytoplasm] => ADP [mitochondrion] + N-acetyl-L-gamma-glutamyl phosphate [mitochondrion]
   Genes: ARG56

16. N-acetyl-g-glutamyl-phosphate reductase (No1) (r_0759No1)
   H+ [mitochondrion] + N-acetyl-L-gamma-glutamyl phosphate [mitochondrion] + NADPH [mitochondrion] + 1.4815e-06 prot_Q01217 [cytoplasm] => 2-acetamido-5-oxopentanoate [mitochondrion] + NADP(+) [mitochondrion] + phosphate [mitochondrion]
   Genes: ARG56

17. isocitrate dehydrogenase (No1) (r_2131No1)
   isocitrate [mitochondrion] + NADP(+) [mitochondrion] + 1.0893e-06 prot_P21954 [cytoplasm] => 2-oxoglutarate [mitochondrion] + CO2 [mitochondrion] + NADPH [mitochondrion]
   Genes: IDP1

18. valine transaminase, mitochondiral (No1) (r_1088No1)
   2-oxoglutarate [mitochondrion] + L-valine [mitochondrion] + 2.2474e-07 prot_P38891 [cytoplasm] => 3-methyl-2-oxobutanoate [mitochondrion] + L-glutamate [mitochondrion]
   Genes: BAT1

19. 2-isopropylmalate synthase (No1) (r_0025No1)
   3-methyl-2-oxobutanoate [mitochondrion] + acetyl-CoA [mitochondrion] + H2O [mitochondrion] + 6.1728e-07 prot_P06208 [cytoplasm] => 2-isopropylmalate [mitochondrion] + CoA [mitochondrion] + H+ [mitochondrion]
   Genes: LEU4

20. valine transaminase, mitochondiral (reversible) (No1) (r_1088_REVNo1)
   3-methyl-2-oxobutanoate [mitochondrion] + L-glutamate [mitochondrion] + 2.584e-07 prot_P38891 [cytoplasm] => 2-oxoglutarate [mitochondrion] + L-valine [mitochondrion]
   Genes: BAT1

21. homocitrate synthase (No1) (r_1838No1)
   2-oxoglutarate [mitochondrion] + acetyl-CoA [mitochondrion] + H2O [mitochondrion] + 5.4116e-05 prot_Q12122 [cytoplasm] => CoA [mitochondrion] + H+ [mitochondrion] + homocitrate [mitochondrion]
   Genes: LYS21

22. 2-methylcitrate dehydratase (No1) (r_0027No1)
   homocitrate [mitochondrion] + 0.00011111 prot_P49367 [cytoplasm] => but-1-ene-1,2,4-tricarboxylic acid [mitochondrion] + H2O [mitochondrion]
   Genes: LYS4

23. homoacontinate hydratase (arm) (arm_r_0542)
   but-1-ene-1,2,4-tricarboxylic acid + H2O => pmet_r_0542  (mitochondrion)
   Genes: ACO2 or LYS4

24. homoacontinate hydratase (No1) (r_0542No1)
   0.00037037 prot_P39533 [cytoplasm] + pmet_r_0542 [mitochondrion] => homoisocitrate [mitochondrion]
   Genes: ACO2

25. homoisocitrate dehydrogenase (No1) (r_0545No1)
   homoisocitrate [mitochondrion] + NAD [mitochondrion] + 6.0125e-06 prot_P40495 [cytoplasm] => 2-oxoadipic acid [mitochondrion] + CO2 [mitochondrion] + H+ [mitochondrion] + NADH [mitochondrion]
   Genes: LYS12

26. homoacontinate hydratase (reversible) (arm) (arm_r_0542_REV)
   homoisocitrate => pmet_r_0542_REV  (mitochondrion)
   Genes: ACO2 or LYS4

27. homoacontinate hydratase (reversible) (No1) (r_0542_REVNo1)
   6.3131e-11 prot_P39533 [cytoplasm] + pmet_r_0542_REV [mitochondrion] => but-1-ene-1,2,4-tricarboxylic acid [mitochondrion] + H2O [mitochondrion]
   Genes: ACO2

28. 2-methylcitrate dehydratase (reversible) (No1) (r_0027_REVNo1)
   but-1-ene-1,2,4-tricarboxylic acid [mitochondrion] + H2O [mitochondrion] + 0.00011111 prot_P49367 [cytoplasm] => homocitrate [mitochondrion]
   Genes: LYS4

29. homoacontinate hydratase (reversible) (No2) (r_0542_REVNo2)
   0.00011111 prot_P49367 [cytoplasm] + pmet_r_0542_REV [mitochondrion] => but-1-ene-1,2,4-tricarboxylic acid [mitochondrion] + H2O [mitochondrion]
   Genes: LYS4

30. homoacontinate hydratase (No2) (r_0542No2)
   0.00011111 prot_P49367 [cytoplasm] + pmet_r_0542 [mitochondrion] => homoisocitrate [mitochondrion]
   Genes: LYS4

31. ornithine transacetylase (No1) (r_0818No1)
   L-glutamate [mitochondrion] + N(2)-acetyl-L-ornithine [mitochondrion] + 0.0012626 prot_Q04728 [cytoplasm] => N-acetyl-L-glutamate [mitochondrion] + ornithine [mitochondrion]
   Genes: ARG7

32. N-acteylglutamate synthase (reversible) (arm) (arm_r_0761_REV)
   CoA + H+ + N-acetyl-L-glutamate => pmet_r_0761_REV  (mitochondrion)
   Genes: ARG2 or ARG7

33. N-acteylglutamate synthase (reversible) (No1) (r_0761_REVNo1)
   0.00035613 prot_P40360 [cytoplasm] + pmet_r_0761_REV [mitochondrion] => acetyl-CoA [mitochondrion] + L-glutamate [mitochondrion]
   Genes: ARG2

34. citrate synthase (No1) (r_0300No1)
   acetyl-CoA [mitochondrion] + H2O [mitochondrion] + oxaloacetate [mitochondrion] + 1.6633e-06 prot_P00890 [cytoplasm] => citrate [mitochondrion] + CoA [mitochondrion] + H+ [mitochondrion]
   Genes: CIT1

35. citrate to cis-aconitate(3-) (No1) (r_0302No1)
   citrate [mitochondrion] + 5.2411e-05 prot_P39533 [cytoplasm] => cis-aconitate [mitochondrion] + H2O [mitochondrion]
   Genes: ACO2

36. cis-aconitate(3-) to isocitrate (No1) (r_0280No1)
   cis-aconitate [mitochondrion] + H2O [mitochondrion] + 5.3419e-05 prot_P39533 [cytoplasm] => isocitrate [mitochondrion]
   Genes: ACO2

37. isocitrate dehydrogenase (NAD+) (No1) (r_0658No1)
   isocitrate [mitochondrion] + NAD [mitochondrion] + 9.2593e-06 prot_P28241 [cytoplasm] + 9.2593e-06 prot_P28834 [cytoplasm] => 2-oxoglutarate [mitochondrion] + CO2 [mitochondrion] + NADH [mitochondrion]
   Genes: IDH1 and IDH2

38. cis-aconitate(3-) to isocitrate (reversible) (No1) (r_0280_REVNo1)
   isocitrate [mitochondrion] + 0.00025253 prot_P39533 [cytoplasm] => cis-aconitate [mitochondrion] + H2O [mitochondrion]
   Genes: ACO2

39. citrate to cis-aconitate(3-) (reversible) (No1) (r_0302_REVNo1)
   cis-aconitate [mitochondrion] + H2O [mitochondrion] + 5.3419e-05 prot_P39533 [cytoplasm] => citrate [mitochondrion]
   Genes: ACO2

40. L-alanine transaminase (reversible) (No1) (r_0674_REVNo1)
   L-glutamate [mitochondrion] + pyruvate [mitochondrion] + 2.0425e-06 prot_P52893 [cytoplasm] => 2-oxoglutarate [mitochondrion] + L-alanine [mitochondrion]
   Genes: ALT1

41. N-acteylglutamate synthase (reversible) (No2) (r_0761_REVNo2)
   0.00035613 prot_Q04728 [cytoplasm] + pmet_r_0761_REV [mitochondrion] => acetyl-CoA [mitochondrion] + L-glutamate [mitochondrion]
   Genes: ARG7

42. N-acteylglutamate synthase (No2) (r_0761No2)
   pmet_r_0761 [mitochondrion] + 0.0012626 prot_Q04728 [cytoplasm] => CoA [mitochondrion] + H+ [mitochondrion] + N-acetyl-L-glutamate [mitochondrion]
   Genes: ARG7

43. 2-aceto-2-hydroxybutanoate synthase (arm) (arm_r_0016)
   2-oxobutanoate + H+ + pyruvate => pmet_r_0016  (mitochondrion)
   Genes: (ILV6 and ILV2) or ILV2

44. 2-aceto-2-hydroxybutanoate synthase (No1) (r_0016No1)
   pmet_r_0016 [mitochondrion] + 2.2957e-06 prot_P07342 [cytoplasm] + 2.2957e-06 prot_P25605 [cytoplasm] => (S)-2-acetyl-2-hydroxybutanoate [mitochondrion] + CO2 [mitochondrion]
   Genes: ILV6 and ILV2

45. ketol-acid reductoisomerase (2-aceto-2-hydroxybutanoate) (No1) (r_0669No1)
   (S)-2-acetyl-2-hydroxybutanoate [mitochondrion] + H+ [mitochondrion] + NADPH [mitochondrion] + 0.00028345 prot_P06168 [cytoplasm] => (2R,3R)-2,3-dihydroxy-3-methylpentanoate [mitochondrion] + NADP(+) [mitochondrion]
   Genes: ILV5

46. dihydroxy-acid dehydratase (2,3-dihydroxy-3-methylpentanoate) (No1) (r_0353No1)
   (2R,3R)-2,3-dihydroxy-3-methylpentanoate [mitochondrion] + 3.6646e-06 prot_P39522 [cytoplasm] => (S)-3-methyl-2-oxopentanoate [mitochondrion] + H2O [mitochondrion]
   Genes: ILV3

47. 2-aceto-2-hydroxybutanoate synthase (No2) (r_0016No2)
   pmet_r_0016 [mitochondrion] + 2.2957e-06 prot_P07342 [cytoplasm] => (S)-2-acetyl-2-hydroxybutanoate [mitochondrion] + CO2 [mitochondrion]
   Genes: ILV2

48. acetolactate synthase (arm) (arm_r_0097)
   H+ + 2 pyruvate => pmet_r_0097  (mitochondrion)
   Genes: (ILV6 and ILV2) or ILV2

49. acetolactate synthase (No1) (r_0097No1)
   4.5914e-06 prot_P07342 [cytoplasm] + 4.5914e-06 prot_P25605 [cytoplasm] + pmet_r_0097 [mitochondrion] => 2-acetyllactic acid [mitochondrion] + CO2 [mitochondrion]
   Genes: ILV6 and ILV2

50. acetohydroxy acid isomeroreductase (No1) (r_0096No1)
   2-acetyllactic acid [mitochondrion] + H+ [mitochondrion] + NADPH [mitochondrion] + 0.00028345 prot_P06168 [cytoplasm] => (R)-2,3-dihydroxy-3-methylbutanoate [mitochondrion] + NADP(+) [mitochondrion]
   Genes: ILV5

51. dihydroxy-acid dehydratase (2,3-dihydroxy-3-methylbutanoate) (No1) (r_0352No1)
   (R)-2,3-dihydroxy-3-methylbutanoate [mitochondrion] + 3.6646e-06 prot_P39522 [cytoplasm] => 3-methyl-2-oxobutanoate [mitochondrion] + H2O [mitochondrion]
   Genes: ILV3

52. acetolactate synthase (No2) (r_0097No2)
   4.5914e-06 prot_P07342 [cytoplasm] + pmet_r_0097 [mitochondrion] => 2-acetyllactic acid [mitochondrion] + CO2 [mitochondrion]
   Genes: ILV2

53. 4-hydroxy-L-threonine synthase (No1) (r_0069No1)
   4-(phosphonooxy)-L-threonine + H2O + 6.8083e-08 prot_P16120 => 4-hydroxy-L-threonine + phosphate  (cytoplasm)
   Genes: THR4

54. cysteine synthase (No1) (r_0312No1)
   hydrogen sulfide + O-acetyl-L-serine + 1.1973e-06 prot_P06106 => acetate + H+ + L-cysteine  (cytoplasm)
   Genes: MET17

55. N2-Acetyl-L-ornithine amidohydrolase (reversible) (r_4732_REV), EC 3.5.1.14, 3.5.1.16
   acetate + ornithine => H2O + N(2)-acetyl-L-ornithine  (cytoplasm)
   Genes: PAS_chr1-1_0127

56. N2-Acetyl-L-ornithine amidohydrolase (r_4732), EC 3.5.1.14, 3.5.1.16
   H2O + N(2)-acetyl-L-ornithine => acetate + ornithine  (cytoplasm)
   Genes: PAS_chr1-1_0127

57. ornithine carbamoyltransferase (No1) (r_0816No1)
   carbamoyl phosphate + ornithine + 8.1699e-08 prot_P05150 => H+ + L-citrulline + phosphate  (cytoplasm)
   Genes: ARG3

58. argininosuccinate synthase (No1) (r_0208No1)
   ATP + L-aspartate + L-citrulline + 1.6101e-05 prot_P22768 => (N(omega)-L-arginino)succinic acid + AMP + diphosphate + H+  (cytoplasm)
   Genes: ARG1

59. argininosuccinate lyase (No1) (r_0207No1)
   (N(omega)-L-arginino)succinic acid + 2.7503e-05 prot_P38707 => fumarate + L-arginine  (cytoplasm)
   Genes: DED81

60. argininosuccinate lyase (reversible) (No1) (r_0207_REVNo1)
   fumarate + L-arginine + 2.7503e-05 prot_P38707 => (N(omega)-L-arginino)succinic acid  (cytoplasm)
   Genes: DED81

61. argininosuccinate synthase (reversible) (No1) (r_0208_REVNo1)
   (N(omega)-L-arginino)succinic acid + AMP + diphosphate + H+ + 1.6101e-05 prot_P22768 => ATP + L-aspartate + L-citrulline  (cytoplasm)
   Genes: ARG1

62. aspartate kinase (No1) (r_0215No1)
   ATP + L-aspartate + 1.1338e-06 prot_P10869 => 4-phospho-L-aspartate + ADP  (cytoplasm)
   Genes: HOM3

63. aspartate-semialdehyde dehydrogenase (No1) (r_0219No1)
   4-phospho-L-aspartate + H+ + NADPH + 8.4175e-07 prot_P13663 => L-aspartate 4-semialdehyde + NADP(+) + phosphate  (cytoplasm)
   Genes: HOM2

64. homoserine dehydrogenase (NADH) (No1) (r_0546No1)
   H+ + L-aspartate 4-semialdehyde + NADH + 1.2302e-05 prot_P31116 => L-homoserine + NAD  (cytoplasm)
   Genes: HOM6

65. homoserine kinase (No1) (r_0548No1)
   ATP + L-homoserine + 6.8083e-06 prot_P17423 => ADP + H+ + O-phospho-L-homoserine  (cytoplasm)
   Genes: THR1

66. threonine synthase (No1) (r_1041No1)
   H2O + O-phospho-L-homoserine + 6.8083e-08 prot_P16120 => L-threonine + phosphate  (cytoplasm)
   Genes: THR4

67. threonine aldolase (No1) (r_1040No1)
   L-threonine + 6.4599e-06 prot_P37303 => acetaldehyde + L-glycine  (cytoplasm)
   Genes: GLY1

68. glycine hydroxymethyltransferase (reversible) (No1) (r_0502_REVNo1)
   5,10-methylenetetrahydrofolate + H2O + L-glycine + 4.3403e-07 prot_P37292 => L-serine + THF  (cytoplasm)
   Genes: SHM1

69. cystathionine beta-synthase (No1) (r_0309No1)
   L-homocysteine + L-serine + 7.1225e-06 prot_P32582 => H2O + L-cystathionine  (cytoplasm)
   Genes: CYS4

70. cystathionine b-lyase (No1) (r_0308No1)
   H2O + L-cystathionine + 6.132e-06 prot_P53101 => ammonium + L-homocysteine + pyruvate  (cytoplasm)
   Genes: STR3

71. 5-methyltetrahydropteroyltriglutamate-homocysteine S-methyltransferase (No1) (r_0085No1)
   5-methyltetrahydropteroyltri-L-glutamic acid + L-homocysteine + 0.00061728 prot_P05694 => L-methionine + tetrahydropteroyltri-L-glutamic acid  (cytoplasm)
   Genes: MET6

72. methionine adenosyltransferase (No1) (r_0726No1)
   ATP + H2O + L-methionine + 3.7037e-05 prot_P19358 => diphosphate + phosphate + S-adenosyl-L-methionine  (cytoplasm)
   Genes: SAM2

73. methionine synthase (No1) (r_0727No1)
   5-methyltetrahydrofolate + L-homocysteine + 0.00061728 prot_P05694 => H+ + L-methionine + THF  (cytoplasm)
   Genes: MET6

74. glycine hydroxymethyltransferase (No1) (r_0502No1)
   L-serine + THF + 4.3403e-07 prot_P37292 => 5,10-methylenetetrahydrofolate + H2O + L-glycine  (cytoplasm)
   Genes: SHM1

75. pyruvate carboxylase (No1) (r_0958No1)
   ATP + bicarbonate + pyruvate + 4.6296e-06 prot_P32327 => ADP + H+ + oxaloacetate + phosphate  (cytoplasm)
   Genes: PYC2

76. aspartate transaminase (reversible) (arm) (arm_r_0216_REV)
   L-glutamate + oxaloacetate => pmet_r_0216_REV  (cytoplasm)
   Genes: AAT2 or AAT1

77. aspartate transaminase (reversible) (No1) (r_0216_REVNo1)
   4.1459e-07 prot_P23542 + pmet_r_0216_REV => 2-oxoglutarate + L-aspartate  (cytoplasm)
   Genes: AAT2

78. aspartate transaminase (arm) (arm_r_0216)
   2-oxoglutarate + L-aspartate => pmet_r_0216  (cytoplasm)
   Genes: AAT2 or AAT1

79. aspartate transaminase (No1) (r_0216No1)
   pmet_r_0216 + 5.2411e-07 prot_P23542 => L-glutamate + oxaloacetate  (cytoplasm)
   Genes: AAT2

80. 2-aminoadipate transaminase (arm) (arm_r_0018)
   2-oxoadipic acid + L-glutamate => pmet_r_0018  (cytoplasm)
   Genes: YER152C or ARO8 or BNA3

81. 2-aminoadipate transaminase (No1) (r_0018No1)
   pmet_r_0018 + 1.8038e-07 prot_P10356 => 2-oxoglutarate + L-2-aminoadipate  (cytoplasm)
   Genes: YER152C

82. glutamate synthase (NADH2) (No1) (r_0472No1)
   2-oxoglutarate + H+ + L-glutamine + NADH + 3.9683e-06 prot_Q12680 => 2 L-glutamate + NAD  (cytoplasm)
   Genes: GLT1

83. glutamate 5-kinase (No1) (r_0468No1)
   ATP + L-glutamate + 1.5648e-05 prot_P32264 => ADP + L-gamma-glutamyl phosphate  (cytoplasm)
   Genes: PRO1

84. glutamate-5-semialdehyde dehydrogenase (No1) (r_0473No1)
   H+ + L-gamma-glutamyl phosphate + NADPH + 3.1271e-06 prot_P54885 => L-glutamic 5-semialdehyde + NADP(+) + phosphate  (cytoplasm)
   Genes: PRO2

85. isocitrate dehydrogenase (NADP) (No1) (r_0659No1)
   isocitrate + NADP(+) + 1.0893e-06 prot_P21954 => 2-oxoglutarate + CO2 + NADPH  (cytoplasm)
   Genes: IDP1

86. isoleucine transaminase (No1) (r_0663No1)
   2-oxoglutarate + L-isoleucine + 2.584e-07 prot_P38891 => (S)-3-methyl-2-oxopentanoate + L-glutamate  (cytoplasm)
   Genes: BAT1

87. isoleucine transaminase (reversible) (No1) (r_0663_REVNo1)
   (S)-3-methyl-2-oxopentanoate + L-glutamate + 2.584e-07 prot_P38891 => 2-oxoglutarate + L-isoleucine  (cytoplasm)
   Genes: BAT1

88. L-erythro-4-hydroxyglutamate:2-oxoglutarate aminotransferase (No1) (r_0681No1)
   2-oxoglutarate + erythro-4-hydroxy-L-glutamic acid + 8.6266e-07 prot_P23542 => 4-hydroxy-2-oxoglutarate + L-glutamate  (cytoplasm)
   Genes: AAT2

89. glutamine synthetase (No1) (r_0476No1)
   ammonium + ATP + L-glutamate + 5.2709e-06 prot_P32288 => ADP + H+ + L-glutamine + phosphate  (cytoplasm)
   Genes: GLN1

90. anthranilate synthase (No1) (r_0203No1)
   chorismate + L-glutamine + 7.2527e-07 prot_P00899 + 7.2527e-07 prot_P00937 => anthranilate + H+ + L-glutamate + pyruvate  (cytoplasm)
   Genes: TRP2 and TRP3

91. anthranilate phosphoribosyltransferase (No1) (r_0202No1)
   anthranilate + PRPP + 6.3131e-05 prot_P07285 => diphosphate + N-(5-phospho-beta-D-ribosyl)anthranilate  (cytoplasm)
   Genes: TRP4

92. phosphoribosylanthranilate isomerase (No1) (r_0913No1)
   N-(5-phospho-beta-D-ribosyl)anthranilate + 2.1368e-06 prot_P00912 => 1-(2-carboxyphenylamino)-1-deoxy-D-ribulose 5-phosphate  (cytoplasm)
   Genes: TRP1

93. indole-3-glycerol-phosphate synthase (No1) (r_0566No1)
   1-(2-carboxyphenylamino)-1-deoxy-D-ribulose 5-phosphate + H+ + 2.5025e-05 prot_P00937 => 1-C-(indol-3-yl)glycerol 3-phosphate + CO2 + H2O  (cytoplasm)
   Genes: TRP3

94. tryptophan synthase (indoleglycerol phosphate) (No1) (r_1055No1)
   1-C-(indol-3-yl)glycerol 3-phosphate + L-serine + 5.7618e-06 prot_P00931 => glyceraldehyde 3-phosphate + H2O + L-tryptophan  (cytoplasm)
   Genes: TRP5

95. glyceraldehyde-3-phosphate dehydrogenase (No1) (r_0486No1)
   glyceraldehyde 3-phosphate + NAD + phosphate + 6.2846e-07 prot_P00358 => 1,3-bisphospho-D-glycerate + H+ + NADH  (cytoplasm)
   Genes: TDH2

96. diphosphoglyceromutase (No1) (r_0356No1)
   1,3-bisphospho-D-glycerate + 8.6806e-08 prot_P00950 => 2,3-bisphospho-D-glyceric acid + H+  (cytoplasm)
   Genes: GPM1

97. diphosphoglyceromutase (reversible) (No1) (r_0356_REVNo1)
   2,3-bisphospho-D-glyceric acid + H+ + 8.6806e-08 prot_P00950 => 1,3-bisphospho-D-glycerate  (cytoplasm)
   Genes: GPM1

98. phosphoglycerate kinase (No1) (r_0892No1)
   1,3-bisphospho-D-glycerate + ADP + 1.055e-07 prot_P00560 => 3-phosphonato-D-glycerate(3-) + ATP  (cytoplasm)
   Genes: PGK1

99. phosphoglycerate dehydrogenase (No1) (r_0891No1)
   3-phosphonato-D-glycerate(3-) + NAD + 7.215e-08 prot_P40510 => 3-phospho-hydroxypyruvate + H+ + NADH  (cytoplasm)
   Genes: SER33

100. phosphoserine transaminase (No1) (r_0918No1)
   3-phospho-hydroxypyruvate + L-glutamate + 0.00011156 prot_P33330 => 2-oxoglutarate + 3-phospho-serine  (cytoplasm)
   Genes: SER1

101. leucine transaminase (No1) (r_0699No1)
   2-oxoglutarate + L-leucine + 3.0933e-07 prot_P38891 => 4-methyl-2-oxopentanoate + L-glutamate  (cytoplasm)
   Genes: BAT1

102. leucine transaminase (reversible) (No1) (r_0699_REVNo1)
   4-methyl-2-oxopentanoate + L-glutamate + 2.584e-07 prot_P38891 => 2-oxoglutarate + L-leucine  (cytoplasm)
   Genes: BAT1

103. phenylalanine transaminase (No1) (r_0851No1)
   2-oxoglutarate + L-phenylalanine + 2.3148e-07 prot_P53090 => keto-phenylpyruvate + L-glutamate  (cytoplasm)
   Genes: ARO8